Alternate Carbon Metabolism in Tersicoccus phoenicis DSM 30849
Subsystem of EMBL GEMs Tersicoccus phoenicis DSM 30849, a genome-scale metabolic model of Tersicoccus phoenicis DSM 30849. It holds 91 reactions and 77 genes.
The model file names no subsystems; reactions are grouped by the subsystem or pathway that their identifiers have in BiGG, VMH, KEGG or MetaCyc, so a group may be only a fragment of its pathway.

- H2O + 2-Hydroxyhepta-2-4-dienedioate -> 2,4-Dihydroxyhept-2-enedioate in the cytosol. 2hh24dd hydratase, encoded by WP_076701125.1.
- 2,4-Dihydroxyhept-2-enedioate -> Pyruvate + Succinic semialdehyde in the cytosol. 2,4-dihydroxyhept-2-ene-1,7-dioic acid aldolase (EC 4.1.2.52), encoded by WP_076701122.1.
- 2-Dehydro-3-deoxy-D-galactonate 6-phosphate <-> Glyceraldehyde 3-phosphate + Pyruvate in the cytosol. 2-dehydro-3-deoxy-6-phosphogalactonate aldolase (EC 4.1.2.55), no gene assigned.
- Methylisocitrate <-> Pyruvate + Succinate in the cytosol. Methylisocitrate lyase (EC 4.1.3.30), encoded by WP_076705108.1.
- N-Acetylneuraminate -> N-Acetyl-D-mannosamine + Pyruvate in the cytosol. N-Acetylneuraminate lyase (EC 4.1.3.3), no gene assigned.
- N-Acetyl-D-mannosamine + ATP -> N-Acetyl-D-mannosamine 6-phosphate + ADP + H+ in the cytosol. N-acetyl-D-mannosamine kinase (EC 2.7.1.60), no gene assigned.
- N-Acetyl-D-mannosamine 6-phosphate <-> N-Acetyl-D-glucosamine 6-phosphate in the cytosol. N-acetylmannosamine 6-phosphate epimerase (EC 5.1.3.9), encoded by WP_076703699.1.
- N-Acetyl-D-glucosamine 6-phosphate + H2O -> Acetate + D-Glucosamine 6-phosphate in the cytosol. N-acetylglucosamine-6-phosphate deacetylase (EC 3.5.1.25), encoded by WP_076703695.1.
- D-Glucosamine 6-phosphate + H2O -> D-Fructose 6-phosphate + Ammonium in the cytosol. Glucosamine-6-phosphate deaminase (EC 3.5.99.6), encoded by WP_076703697.1.
- D-Mannitol 1-phosphate + NAD+ <-> D-Fructose 6-phosphate + H+ + NADH in the cytosol. Mannitol-1-phosphate 5-dehydrogenase (EC 1.1.1.17), encoded by WP_076700859.1.
- D-Mannose 6-phosphate <-> D-Fructose 6-phosphate in the cytosol. Mannose-6-phosphate isomerase (EC 5.3.1.8), encoded by WP_076704459.1 or WP_076704522.1.
- D-Glyceraldehyde + H+ + NADH <-> Glycerol + NAD+ in the cytosol. Alcohol dehydrogenase (glycerol) (EC 1.1.1.72), encoded by WP_083956073.1.
- ATP + Glycerol -> ADP + Glycerol 3-phosphate + H+ in the cytosol. Glycerol kinase (EC 2.7.1.30), encoded by WP_076703041.1.
- Glycerol 3-phosphate + NADP+ <-> Dihydroxyacetone phosphate + H+ + NADPH in the cytosol. Glycerol-3-phosphate dehydrogenase (NADP) (EC 1.1.1.94), encoded by WP_076701223.1.
- H2O + NADP+ + Propanal -> 2 H+ + NADPH + Propionate (n-C3:0) in the cytosol. Aldehyde dehydrogenase (propanal, NADP), encoded by WP_076702034.1.
- ADP + Propanoyl phosphate <-> ATP + Propionate (n-C3:0) in the cytosol. Propionate kinase (EC 2.7.2.15), encoded by WP_076704913.1.
- Allantoate + 2 H+ + 2 H2O -> CO2 + 2 Ammonium + (-)-Ureidoglycolate in the cytosol. Allantoate amidohydrolase (EC 3.5.3.9), no gene assigned.
- D Arabinose <-> D-Ribulose in the cytosol. L-fucose isomerase (EC 5.3.1.3), encoded by WP_076701020.1.
- H2O + 6pgg c -> D-Glucose 6-phosphate + D-Glucose in the cytosol. 6-phospho-beta-glucosidase, encoded by WP_076705779.1.
- D-Glucose 1-phosphate <-> D-Glucose 6-phosphate in the cytosol. Phosphoglucomutase (EC 5.4.2.5), encoded by WP_076703109.1.
- D-Glucose 6-phosphate + UDPglucose -> H+ + Alpha,alpha'-Trehalose 6-phosphate + UDP in the cytosol. Alpha,alpha-trehalose-phosphate synthase (UDP-forming) (EC 2.4.1.15), encoded by WP_076703856.1.
- H2O + Alpha,alpha'-Trehalose 6-phosphate -> D-Glucose 6-phosphate + D-Glucose in the cytosol. Trehalose-6-phosphate hydrolase (EC 3.2.1.93), encoded by WP_083956221.1.
- D-Glucose <-> D-Fructose in the cytosol. Xylose isomerase (EC 5.3.1.5), encoded by WP_076702893.1.
- ATP + D-Fructose -> ADP + D-Fructose 6-phosphate + H+ in the cytosol. Hexokinase (D-fructose:ATP) (EC 2.7.1.4), encoded by WP_076703640.1.
- H2O + Alpha,alpha'-Trehalose 6-phosphate -> Phosphate + Trehalose in the cytosol. Trehalose-phosphatase (EC 3.1.3.12), encoded by WP_076703854.1.
- Trehalose <-> Maltose in the cytosol. Maltose trehalose isomerase (EC 5.4.99.16), encoded by WP_076704695.1.
- Maltose + Maltotriose -> D-Glucose + Maltotetraose in the cytosol. Amylomaltase (maltotriose) (EC 2.4.1.25), encoded by WP_076701927.1.
- Maltose + Maltotetraose -> D-Glucose + Maltopentaose in the cytosol. Amylomaltase (maltotetraose) (EC 2.4.1.25), encoded by WP_076701927.1.
- Maltose + Maltopentaose -> D-Glucose + Maltohexaose in the cytosol. Amylomaltase (maltopentaose) (EC 2.4.1.25), encoded by WP_076701927.1.
- Maltose + Maltohexaose -> D-Glucose + Maltoheptaose in the cytosol. Amylomaltase (maltohexaose) (EC 2.4.1.25), encoded by WP_076701927.1.
- H2O + Maltoheptaose -> D-Glucose + Maltohexaose in the cytosol. Maltodextrin glucosidase (maltoheptaose) (EC 3.2.1.20), encoded by WP_083956221.1.
- H2O + Maltohexaose -> D-Glucose + Maltopentaose in the cytosol. Maltodextrin glucosidase (maltohexaose) (EC 3.2.1.20), encoded by WP_083956221.1.
- H2O + Maltopentaose -> D-Glucose + Maltotetraose in the cytosol. Maltodextrin glucosidase (maltopentaose) (EC 3.2.1.74), encoded by WP_083956221.1.
- H2O + Maltotetraose -> D-Glucose + Maltotriose in the cytosol. Maltodextrin glucosidase (maltotetraose), encoded by WP_083956221.1.
- H2O + Maltotriose -> D-Glucose + Maltose in the cytosol. Maltodextrin glucosidase (maltotriose) (EC 3.2.1.20), encoded by WP_083956221.1.
- H2O + Cyclic diguanosine monophosphate -> H+ + 5-Phosphoguanylyl(3->5)guanosine in the cytosol. 3,5-cyclic-nucleotide phosphodiesterase, encoded by WP_076703912.1 or WP_076705138.1 or WP_076705859.1.
- Cytidine + H2O -> Cytosine + D-Ribose in the cytosol. Cytidine hydrolase (EC 3.2.2.8), encoded by WP_076703602.1.
- ATP + D-Ribose -> ADP + H+ + Alpha-D-Ribose 5-phosphate in the cytosol. Ribokinase (EC 2.7.1.15), encoded by WP_076703604.1.
- Formyl-CoA + Oxalate <-> Formate + Oxalyl-CoA in the cytosol. Formyl-CoA Transferase (EC 2.8.3.16), encoded by WP_076704846.1.
- ATP + D-Fructose 1-phosphate -> ADP + D-Fructose 1,6-bisphosphate + H+ in the cytosol. Fructose-1-phosphate kinase (EC 2.7.1.56), encoded by WP_076701414.1.
- D-Galactonate -> 2-Dehydro-3-deoxy-D-galactonate + H2O in the cytosol. Galactonate dehydratase (EC 4.2.1.6), encoded by WP_076705650.1.
- 2-Dehydro-3-deoxy-D-galactonate + ATP -> 2-Dehydro-3-deoxy-D-galactonate 6-phosphate + ADP + H+ in the cytosol. 2-dehydro-3-deoxygalactonokinase (EC 2.7.1.58), no gene assigned.
- H2O + Melibiose -> D-Galactose + D-Glucose in the cytosol. A-galactosidase (melibiose) (EC 3.2.1.22), encoded by WP_076704492.1.
- ATP + D-Galactose <-> ADP + Alpha-D-Galactose 1-phosphate + H+ in the cytosol. Galactokinase (EC 2.7.1.6), encoded by WP_076704487.1.
- ATP + D-Gluconate -> 6-Phospho-D-gluconate + ADP + H+ in the cytosol. Gluconokinase (EC 2.7.1.12), encoded by WP_076705565.1.
- D-Glucuronate <-> D-Fructuronate in the cytosol. Glucuronate isomerase (D-glucuronate) (EC 5.3.1.12), encoded by WP_076704868.1.
- D-Galacturonate <-> D-Tagaturonate in the cytosol. Glucuronate isomerase (D-galacturonate) (EC 5.3.1.12), encoded by WP_076704868.1.
- Hydroxypyruvate <-> 2-Hydroxy-3-oxopropanoate in the cytosol. Hydroxypyruvate isomerase (EC 5.3.1.22), encoded by WP_076701828.1.
- 2-Hydroxy-3-oxopropanoate + H+ + NADH <-> (R)-Glycerate + NAD+ in the cytosol. Tartronate semialdehyde reductase (EC 1.1.1.60), encoded by WP_076701825.1.
- H+ + Hydroxypyruvate + NADH -> (R)-Glycerate + NAD+ in the cytosol. Hydroxypyruvate reductase (NADH) (EC 1.1.1.81), encoded by WP_076701155.1.
- H+ + Hydroxypyruvate + NADPH -> (R)-Glycerate + NADP+ in the cytosol. Hydroxypyruvate reductase (NADPH) (EC 1.1.1.81), encoded by WP_076701155.1.
- 5-Dehydro-D-gluconate + H+ + NADH <-> L-Idonate + NAD+ in the cytosol. L-idonate 5-dehydrogenase (EC 1.1.1.366), encoded by WP_076702544.1.
- 5-Dehydro-D-gluconate + H+ + NADPH -> L-Idonate + NADP+ in the cytosol. L-indonate 5-dehydrogenase (NADP) (EC 1.1.1.264), encoded by WP_076702544.1.
- Myo-Inositol + NADP+ <-> H+ + NADPH + 2-Inosose in the cytosol. Ketoinositol reductase, encoded by WP_083955870.1.
- H2O + Lactose -> D-Galactose + D-Glucose in the cytosol. B-galactosidase (EC 3.2.1.23), encoded by WP_076702708.1 or WP_076703364.1 or WP_083956342.1.
- H2O + Lactose -> D-Galactose + D-Glucose in the periplasm. B-galactosidase (EC 3.2.1.23), encoded by WP_076703364.1.
- H2O + L-Lactaldehyde + NAD+ -> 2 H+ + L-Lactate + NADH in the cytosol. Lactaldehyde dehydrogenase (EC 1.2.1.22), encoded by WP_076702034.1 or WP_083956073.1.
- H+ + L-Lactaldehyde + NADH <-> (S)-Propane-1,2-diol + NAD+ in the cytosol. Lacaldehyde reductase (S-propane-1,2-diol forming) (EC 1.1.1.77), encoded by WP_076703823.1.
- H2O + 2(alpha-D-Mannosyl-6-phosphate)-D-glycerate -> (R)-Glycerate + D-Mannose 6-phosphate in the cytosol. 2-O-alpha-mannosyl-6-phosphate-D-glycerate hydrolase (EC 3.2.1.170), encoded by WP_076703321.1.
- H2O + D-Mannose 6-phosphate -> D-Mannose + Phosphate in the cytosol. Mannose 6-phosphate phosphatase, encoded by WP_076705142.1.
- ATP + D-Mannose -> ADP + H+ + D-Mannose 6-phosphate in the cytosol. Hexokinase (D-mannose:ATP) (EC 2.7.1.7), no gene assigned.
- D-Mannose 1-phosphate <-> D-Mannose 6-phosphate in the cytosol. Phosphomannomutase (EC 5.4.2.8), encoded by WP_076704967.1 or WP_076705490.1 or WP_083956334.1.
- Succinyl-CoA -> (R)-Methylmalonyl-CoA in the cytosol. Methylmalonyl-CoA mutase (EC 5.4.99.2), encoded by WP_076703703.1.
- (R)-Methylmalonyl-CoA <-> (S)-Methylmalonyl-CoA in the cytosol. Methylmalonyl-CoA epimerase (EC 5.1.99.1), encoded by WP_083956076.1.
- H+ + (S)-Methylmalonyl-CoA -> CO2 + Propanoyl-CoA in the cytosol. Methylmalonyl-CoA decarboxylase (EC 4.1.1.9), no gene assigned.
- H2O + Oxaloacetate + Propanoyl-CoA -> 2-Methylcitrate + CoA + H+ in the cytosol. 2-methylcitrate synthase (EC 2.3.3.5), no gene assigned.
- 2-Methylcitrate -> Cis-2-Methylaconitate + H2O in the cytosol. 2-methylcitrate dehydratase (EC 4.2.1.79), encoded by WP_076705110.1.
- Cis-2-Methylaconitate + H2O <-> Methylisocitrate in the cytosol. 2-methylisocitrate dehydratase (EC 4.2.1.99), no gene assigned.
- Phosphate + Propanoyl-CoA -> CoA + Propanoyl phosphate in the cytosol. Phosphate acetyltransferase (EC 2.3.1.8), encoded by WP_076704912.1.
- H2O + 2-Oxopent-4-enoate -> 4-Hydroxy-2-oxopentanoate in the cytosol. 2-oxopent-4-enoate hydratase (EC 4.2.1.80), encoded by WP_076701125.1.
- 4-Hydroxy-2-oxopentanoate -> Acetaldehyde + Pyruvate in the cytosol. 4-hydroxy-2-oxopentanoate aldolase (EC 4.1.3.39), no gene assigned.
- Acetaldehyde + H2O + NAD+ -> Acetate + 2 H+ + NADH in the cytosol. Aldehyde dehydrogenase (acetaldehyde, NAD) (EC 1.2.1.5), encoded by WP_076702034.1.
- Acetaldehyde + H2O + NADP+ -> Acetate + 2 H+ + NADPH in the cytosol. Aldehyde dehydrogenase (acetaldehyde, NADP) (EC 1.2.1.5), encoded by WP_076702034.1.
- ATP + CoA + Phenylacetic acid -> AMP + Phenylacetyl-CoA + Diphosphate in the cytosol. Phenylacetate-CoA ligase (EC 6.2.1.30), encoded by WP_076700869.1.
- H+ + NADPH + O2 + Phenylacetyl-CoA -> H2O + NADP+ + Ring 1,2-epoxyphenylacetyl-CoA in the cytosol. Ring 1,2-phenylacetyl-CoA epoxidase (NADPH), encoded by WP_076700847.1 and WP_076700849.1 and WP_076700852.1 and WP_076700922.1 and WP_083955893.1.
- Ring 1,2-epoxyphenylacetyl-CoA <-> 2-oxepin-2(3H)-ylideneacetyl-CoA in the cytosol. Ring 1,2-epoxyphenylacetyl-CoA isomerase (oxepin-CoA forming), encoded by WP_076700844.1.
- 2-oxepin-2(3H)-ylideneacetyl-CoA + 2 H2O + NADP+ -> 3-oxo-5,6-dehydrosuberyl-CoA + 2 H+ + NADPH in the cytosol. Oxepin-CoA hydrolase/ 3-oxo-5,6-dehydrosuberyl-CoA semialdehyde dehydrogenase (NADP+), encoded by WP_076700872.1.
- 3-oxo-5,6-dehydrosuberyl-CoA + CoA -> 2,3-dehydroadipyl-CoA + Acetyl-CoA in the cytosol. 3-oxo-5,6-dehydrosuberyl-CoA thiolase (EC 2.3.1.223), encoded by WP_076700844.1 and WP_076702637.1.
- 2,3-dehydroadipyl-CoA + H2O <-> (3S)-3-Hydroxyadipyl-CoA in the cytosol. 2,3-dehydroadipyl-CoA hydratase (EC 4.2.1.17), encoded by WP_076700253.1.
- (3S)-3-Hydroxyadipyl-CoA + NAD+ <-> H+ + NADH + 3-Oxoadipyl-CoA in the cytosol. 3-hydroxyadipyl-CoA dehydrogenase (NAD+) (EC 1.1.1.35), encoded by WP_076702608.1 or WP_076704438.1.
- 2-Phosphoglycolate + H2O -> Glycolate + Phosphate in the cytosol. Phosphoglycolate phosphatase (EC 3.1.3.18), encoded by WP_076701353.1 or WP_076702878.1 or WP_076704852.1.
- Glycolate + Ubiquinone-8 -> Glyoxylate + Ubiquinol-8 in the cytosol. Glycolate oxidase, encoded by WP_083956547.1.
- Glycolate + Menaquinone 8 -> Glyoxylate + Menaquinol 8 in the cytosol. Glycolate oxidase, encoded by WP_083956547.1.
- 2-Demethylmenaquinone 8 + Glycolate -> 2-Demethylmenaquinol 8 + Glyoxylate in the cytosol. Glycolate oxidase, encoded by WP_083956547.1.
- 2-Deoxy-D-ribose 1-phosphate <-> 2-Deoxy-D-ribose 5-phosphate in the cytosol. Phosphopentomutase 2 (deoxyribose) (EC 5.4.2.7), no gene assigned.
- 2-Deoxy-D-ribose 5-phosphate -> Acetaldehyde + Glyceraldehyde 3-phosphate in the cytosol. Deoxyribose-phosphate aldolase (EC 4.1.2.4), encoded by WP_076704685.1.
- H2O + Sucrose -> D-Fructose + D-Glucose in the cytosol. Sucrose hydrolyzing enzyme (EC 3.2.1.48), encoded by WP_083956221.1.
- UDPglucose <-> UDPgalactose in the cytosol. UDPglucose 4-epimerase (EC 5.1.3.2), encoded by WP_076704185.1 or WP_076705158.1 or WP_076705401.1 or WP_083955930.1 or WP_083956326.1.
- H2O + Uridine -> D-Ribose + Uracil in the cytosol. Uridine hydrolase (EC 3.2.2.3), encoded by WP_076703602.1.
- D-Xylose <-> D-Xylulose in the cytosol. Xylose isomerase (EC 5.3.1.5), encoded by WP_076702893.1.
- ATP + D-Xylulose -> ADP + H+ + D-Xylulose 5-phosphate in the cytosol. Xylulokinase (EC 2.7.1.17), encoded by WP_076702895.1.